L-methionine biosynthesis via de novo pathway in Stygiolobus azoricus

Class: Amino-acid biosynthesis. Proteins placed by automatic annotation (unreviewed entries).

Sub-pathway: L-homoserine from L-aspartate
Step 1 of 3: aspartate kinase (EC 2.7.2.4). Genes: D1868_04520 (A0A650CN88)
  L-aspartate + ATP = 4-phospho-L-aspartate + ADP [RHEA:23776]

Not placed at a step:
Other members. Genes: metE (D1868_02495, A0A650CN94), D1868_05560 (A0A650CNU8)
